Histidine metabolism in Streptosporangium subroseum CGMCC 4 2132
Subsystem of EMBL GEMs Streptosporangium subroseum CGMCC 4 2132, a genome-scale metabolic model of Streptosporangium subroseum CGMCC 4 2132. It holds 16 reactions and 20 genes.
The model file names no subsystems; reactions are grouped by the subsystem or pathway that their identifiers have in BiGG, VMH, KEGG or MetaCyc, so a group may be only a fragment of its pathway.

reaction | equation | compartment | EC | gene rule | PMID
ALLTAHr: Allantoate amidinohydrolase  reversible | Allantoate + H2O ⇌ (-)-Ureidoglycolate + Urea | cytosol | 3.5.3.4 | WP_089206220.1 or WP_089208125.1 | -
PRPPS: Phosphoribosylpyrophosphate synthetase | ATP + Alpha-D-Ribose 5-phosphate ⇌ AMP + H+ + 5-Phospho-alpha-D-ribose 1-diphosphate | cytosol | 2.7.6.1 | WP_089212529.1 or WP_089213078.1 | -
ATPPRT: ATP phosphoribosyltransferase | ATP + 5-Phospho-alpha-D-ribose 1-diphosphate → Diphosphate + 1-(5-Phosphoribosyl)-ATP | cytosol | 2.4.2.17 | WP_089210271.1 | -
PRATPP: Phosphoribosyl-ATP pyrophosphatase | H2O + 1-(5-Phosphoribosyl)-ATP → H+ + Diphosphate + 1-(5-Phosphoribosyl)-AMP | cytosol | 3.6.1.31 | WP_089210316.1 | -
PRAMPC: Phosphoribosyl-AMP cyclohydrolase | H2O + 1-(5-Phosphoribosyl)-AMP → 1-(5-Phosphoribosyl)-5-[(5-phosphoribosylamino)methylideneamino]imidazole-4-carboxamide | cytosol | 3.5.4.19 | WP_089206094.1 | -
PRMICI: 1-(5-phosphoribosyl)-5-[(5-phosphoribosylamino)methylideneamino)imidazole-4-carboxamide isomerase | 1-(5-Phosphoribosyl)-5-[(5-phosphoribosylamino)methylideneamino]imidazole-4-carboxamide ⇌ 5-[(5-phospho-1-deoxyribulos-1-ylamino)methylideneamino]-1-(5-phosphoribosyl)imidazole-4-carboxamide | cytosol | 5.3.1.16 | WP_089206128.1 | -
IG3PS: Imidazole-glycerol-3-phosphate synthase | L-Glutamine + 5-[(5-phospho-1-deoxyribulos-1-ylamino)methylideneamino]-1-(5-phosphoribosyl)imidazole-4-carboxamide → 5-Amino-1-(5-Phospho-D-ribosyl)imidazole-4-carboxamide + D-erythro-1-(Imidazol-4-yl)glycerol 3-phosphate + L-Glutamate + H+ | cytosol | 4.1.3.- | WP_089206127.1 | -
IGPDH: Imidazoleglycerol-phosphate dehydratase | D-erythro-1-(Imidazol-4-yl)glycerol 3-phosphate → H2O + 3-(Imidazol-4-yl)-2-oxopropyl phosphate | cytosol | 4.2.1.19 | WP_089206131.1 | -
HSTPT: Histidinol-phosphate transaminase | L-Glutamate + 3-(Imidazol-4-yl)-2-oxopropyl phosphate → 2-Oxoglutarate + L-Histidinol phosphate | cytosol | 2.6.1.9 | WP_089206132.1 or WP_089210954.1 | -
HISTP: Histidinol-phosphatase | H2O + L-Histidinol phosphate → L-Histidinol + Phosphate | cytosol | 3.1.3.15 | WP_089206068.1 | -
HISTD: Histidinol dehydrogenase | H2O + L-Histidinol + 2 Nicotinamide adenine dinucleotide → 3 H+ + L-Histidine + 2 Nicotinamide adenine dinucleotide - reduced | cytosol | 1.1.1.23 | WP_089206133.1 | -
HISDr: Histidase r | L-Histidine → Ammonium + Urocanate | cytosol | 4.3.1.3 | WP_089210750.1 | -
URCN: Urocanase | H2O + Urocanate → 4-Imidazolone-5-propanoate | cytosol | 4.2.1.49 | WP_089208013.1 | -
IZPN: Imidazolonepropionase | H2O + 4-Imidazolone-5-propanoate → H+ + N-Formimidoyl-L-glutamate | cytosol | 3.5.2.7 | WP_089208018.1 or WP_089209464.1 or WP_089210312.1 | -
FORGLUIH | 2 H+ + H2O + N-Formimidoyl-L-glutamate → Ammonia + N-Formyl-L-glutamate | cytosol | 3.5.3.13 | WP_089208017.1 | -
NFORGLUAH: N-Formyl-L-glutamate amidohydrolase | H2O + N-Formyl-L-glutamate → Formate + L-Glutamate + 2 H+ | cytosol | 3.5.1.68 | - | -

Genes: WP_089206220.1, WP_089208125.1, WP_089210271.1, WP_089208017.1, WP_089210750.1, WP_089206133.1, WP_089206068.1, WP_089206132.1, WP_089210954.1, WP_089206127.1, WP_089206131.1, WP_089208018.1, WP_089209464.1, WP_089210312.1, WP_089206094.1, WP_089210316.1, WP_089206128.1, WP_089212529.1, WP_089213078.1, WP_089208013.1